Organism: Longispora fulva. Proteins placed by automatic annotation (unreviewed entries).

Other members. Genes: IW245_006796 (A0A8J7GNU3), IW245_002318 (A0A8J7GNV7), IW245_003341 (A0A8J7KX07)

Pathway: methylamine degradation (one-carbon metabolism) in Longispora fulva.
